Pathway: Novobiocin biosynthesis - Clostridium cadaveris
KEGG pathway ccaa00401
Organism: Clostridium cadaveris (Prokaryotes > Bacteria > Clostridia > Clostridium)
The steps and any description are KEGG's general ones. This genome's genes are matched to them by orthology.
Class: Metabolism > Biosynthesis of other secondary metabolites

[Reactions]
L-Tyrosine <=> 3-(4-Hydroxyphenyl)pyruvate. L-Tyrosine + 2-Oxoglutarate <=> 3-(4-Hydroxyphenyl)pyruvate + L-Glutamate (R00734, EC 2.6.1.1). Catalysed by aspartate aminotransferase: KQH81_08325.
Prephenate => 3-(4-Hydroxyphenyl)pyruvate. Prephenate + NAD+ <=> 3-(4-Hydroxyphenyl)pyruvate + CO2 + NADH + H+ (R01728, EC 1.3.1.12). Catalysed by prephenate dehydrogenase: KQH81_06105.
